Glutathione biosynthesis in BD1-7 clade bacterium

Class: Sulfur metabolism. Proteins placed by automatic annotation (unreviewed entries).

Sub-pathway: glutathione from L-cysteine and L-glutamate
Step 1 of 2: glutamate--cysteine ligase (EC 6.3.2.2). Genes: gshA (OPDIPICF_01981, A0A5S9QH64)
  L-cysteine + L-glutamate + ATP = gamma-L-glutamyl-L-cysteine + ADP + phosphate + H(+) [RHEA:13285]
Step 2 of 2: glutathione synthase (EC 6.3.2.3). Genes: gshB (OPDIPICF_01772, A0A5S9QEC2)
  gamma-L-glutamyl-L-cysteine + glycine + ATP = glutathione + ADP + phosphate + H(+) [RHEA:13557]
